Organism: Setaria italica
Source: MapMan bin assignment (PLAZA 5.0)

Genes assigned to this bin (2):
- Seita.5G357900
- Seita.3G198900

MapMan bin: Cell wall organisation > cutin and suberin > cuticular lipid formation > alkane-forming pathway > CER1-CER3 alkane-forming complex > electron supply module > NADH:cytochrome-b5 reductase (CBR)
Identifier: 21.9.1.7.1.3.1
Parent bin: Cell wall organisation > cutin and suberin > cuticular lipid formation > alkane-forming pathway > CER1-CER3 alkane-forming complex > electron supply module
